# Vitamin B6 metabolism - Dickeya dianthicola
KEGG pathway ddq00750
Organism: Dickeya dianthicola (Prokaryotes > Bacteria > Enterobacteria > Dickeya)
Genes are placed on KEGG's reference pathway by orthology. The organism may not use every step.
Class: Metabolism > Metabolism of cofactors and vitamins

[Pyridoxal phosphate biosynthesis, erythrose-4P => pyridoxal-P (module M00124, complete in this genome)]
1. D-Erythrose 4-phosphate <=> 4-Phospho-D-erythronate. D-Erythrose 4-phosphate + NAD+ + H2O <=> 4-Phospho-D-erythronate + NADH + H+ (R01825, EC 1.2.1.72). Catalysed by D-erythrose 4-phosphate dehydrogenase: DDI_3655.
2. 4-Phospho-D-erythronate <=> 2-Oxo-3-hydroxy-4-phosphobutanoate. 4-Phospho-D-erythronate + NAD+ <=> 2-Oxo-3-hydroxy-4-phosphobutanoate + NADH + H+ (R04210, EC 1.1.1.290). Catalysed by erythronate-4-phosphate dehydrogenase: DDI_2743.
3. 2-Oxo-3-hydroxy-4-phosphobutanoate <=> O-Phospho-4-hydroxy-L-threonine. O-Phospho-4-hydroxy-L-threonine + 2-Oxoglutarate <=> 2-Oxo-3-hydroxy-4-phosphobutanoate + L-Glutamate (R05085, EC 2.6.1.52). Catalysed by phosphoserine aminotransferase: DDI_1718, DDI_4329.
4. O-Phospho-4-hydroxy-L-threonine => 2-Amino-3-oxo-4-phosphonooxybutyrate. O-Phospho-4-hydroxy-L-threonine + NAD+ <=> 2-Amino-3-oxo-4-phosphonooxybutyrate + NADH + H+ (R05681, EC 1.1.1.262). Catalysed by 4-hydroxythreonine-4-phosphate dehydrogenase: DDI_3595.
5. 2-Amino-3-oxo-4-phosphonooxybutyrate => 3-Amino-2-oxopropyl phosphate. 2-Amino-3-oxo-4-phosphonooxybutyrate <=> 3-Amino-2-oxopropyl phosphate + CO2 (R07406, EC 1.1.1.262). Catalysed by 4-hydroxythreonine-4-phosphate dehydrogenase: DDI_3595.
6. 3-Amino-2-oxopropyl phosphate => Pyridoxine phosphate. 3-Amino-2-oxopropyl phosphate + 1-Deoxy-D-xylulose 5-phosphate <=> Pyridoxine phosphate + Orthophosphate + 2 H2O (R05838, EC 2.6.99.2). Catalysed by pyridoxine 5-phosphate synthase: DDI_3041.
7. Pyridoxine phosphate => Pyridoxal phosphate. Pyridoxine phosphate + Oxygen <=> Hydrogen peroxide + Pyridoxal phosphate (R00278, EC 1.4.3.5). Catalysed by pyridoxamine 5'-phosphate oxidase: DDI_2382.

[Further reactions]
- O-Phospho-4-hydroxy-L-threonine => 4-Hydroxy-L-threonine. O-Phospho-4-hydroxy-L-threonine + H2O <=> 4-Hydroxy-L-threonine + Orthophosphate (R05086, EC 4.2.3.1). Catalysed by threonine synthase: DDI_3629.
- Pyridoxal => Pyridoxal phosphate. ATP + Pyridoxal <=> ADP + Pyridoxal phosphate (R00174, EC 2.7.1.35). Catalysed by pyridoxine kinase: DDI_2380.
- Pyridoxine <=> Pyridoxal. Pyridoxine + Oxygen <=> Pyridoxal + Hydrogen peroxide (R01711, EC 1.4.3.5). Catalysed by pyridoxamine 5'-phosphate oxidase: DDI_2382.
- Pyridoxine => Pyridoxine phosphate. ATP + Pyridoxine <=> ADP + Pyridoxine phosphate (R01909, EC 2.7.1.35). Catalysed by pyridoxine kinase: DDI_2380.
- Pyridoxamine phosphate => Pyridoxal phosphate. Pyridoxamine phosphate + H2O + Oxygen <=> Pyridoxal phosphate + Ammonia + Hydrogen peroxide (R00277, EC 1.4.3.5). Catalysed by pyridoxamine 5'-phosphate oxidase: DDI_2382.
- Pyridoxamine <=> Pyridoxal. Pyridoxamine + H2O + Oxygen <=> Pyridoxal + Ammonia + Hydrogen peroxide (R01710, EC 1.4.3.5). Catalysed by pyridoxamine 5'-phosphate oxidase: DDI_2382.
- Pyridoxamine => Pyridoxamine phosphate. ATP + Pyridoxamine <=> ADP + Pyridoxamine phosphate (R02493, EC 2.7.1.35). Catalysed by pyridoxine kinase: DDI_2380.

[Modules complete in this genome]
- Pyridoxal phosphate biosynthesis, erythrose-4P => pyridoxal-P (M00124)
